Pyridoxal 5'-phosphate salvage in Vidua macroura

Class: Cofactor metabolism. Proteins placed by automatic annotation (unreviewed entries).

Sub-pathway: pyridoxal 5'-phosphate from pyridoxal
Step 1 of 1: pyridoxal kinase (EC 2.7.1.35). Genes: Pdxk (VIDMAC_R04844, A0A852E104)
  pyridoxal + ATP = pyridoxal 5'-phosphate + ADP + H(+) [RHEA:10224]
  pyridoxamine + ATP = pyridoxamine 5'-phosphate + ADP + H(+) [RHEA:25104]
  pyridoxine + ATP = pyridoxine 5'-phosphate + ADP + H(+) [RHEA:25108]

Sub-pathway: pyridoxal 5'-phosphate from pyridoxine 5'-phosphate
Step 1 of 1: pyridoxal 5'-phosphate synthase (EC 1.4.3.5). Genes: Pnpo (VIDMAC_R02826, A0A852EPV8)
  pyridoxine 5'-phosphate + O2 = pyridoxal 5'-phosphate + H2O2 [RHEA:15149]
  pyridoxamine 5'-phosphate + O2 + H2O = pyridoxal 5'-phosphate + H2O2 + NH4(+) [RHEA:15817]
